Isopentenyl diphosphate biosynthesis via DXP pathway in Plasmodium gonderi

Class: Isoprenoid biosynthesis. Proteins placed by automatic annotation (unreviewed entries).

Sub-pathway: isopentenyl diphosphate from 1-deoxy-D-xylulose 5-phosphate
Step 1 of 6: 1-deoxy-D-xylulose-5-phosphate reductoisomerase (EC 1.1.1.267). Genes: PGO_124100 (A0A1Y1JNK7)
  2-C-methyl-D-erythritol 4-phosphate + NADP(+) = 1-deoxy-D-xylulose 5-phosphate + NADPH + H(+) [RHEA:13717]
Step 4 of 6: 2-C-methyl-D-erythritol 2,4-cyclodiphosphate synthase (EC 4.6.1.12). Genes: PGO_041140 (A0A1Y1JHG2)
  4-CDP-2-C-methyl-D-erythritol 2-phosphate = 2-C-methyl-D-erythritol 2,4-cyclic diphosphate + CMP [RHEA:23864]
